A KEGG organism pathway
Organism: Aethina tumida (small hive beetle) (Eukaryotes > Animals > Insects > Coleoptera)
Projected from a reference pathway through KEGG orthologs, so not all of it need apply to this organism.

Reactions:
  GM2 => GM3. GM2 + H2O <=> GM3 + N-Acetyl-D-galactosamine (R06004, EC 3.2.1.52). Catalysed by hexosaminidase: Hexo1 (109595148), Hexo2 (109599141).

Other genes on the map:
  109599802: acetyl-coenzyme A transporter 1 [K03372; EC 2.3.1.-]

Name of this pathway: Glycosphingolipid biosynthesis - ganglio series - Aethina tumida (small hive beetle)
KEGG pathway atd00604
Class: Metabolism > Glycan biosynthesis and metabolism
